O-Antigen nucleotide sugar biosynthesis - Methanosarcina hadiensis
KEGG pathway mhab00541
Organism: Methanosarcina hadiensis (Prokaryotes > Archaea > Methanobacteriota > Methanosarcina)
Derived from the reference map by orthology, which does not show that the pathway is active here.
Only part of this genome's gene assignments is listed here.
Class: Metabolism > Glycan biosynthesis and metabolism

dTDP-L-Rha biosynthesis, Glc-1P => dTDP-L-Rha (module M00793, complete in this genome):
Step 1: D-Glucose 1-phosphate => dTDP-glucose. Reaction R02328.
Step 2: dTDP-glucose => dTDP-4-oxo-6-deoxy-D-glucose. Reaction R06513.
Step 3: dTDP-4-oxo-6-deoxy-D-glucose <=> dTDP-4-dehydro-beta-L-rhamnose (R06514, EC 5.1.3.13). Catalysed by dTDP-4-dehydrorhamnose 3,5-epimerase: rfbC (RSJ42_12325).
Step 4: dTDP-4-dehydro-beta-L-rhamnose => dTDP-L-rhamnose. dTDP-L-rhamnose + NADP+ <=> dTDP-4-dehydro-beta-L-rhamnose + NADPH + H+ (R02777, EC 1.1.1.133). Catalysed by dTDP-4-dehydrorhamnose reductase: rfbD (RSJ42_12315).

Further reactions:
- GDP-mannose => GDP-4-dehydro-6-deoxy-D-mannose. GDP-mannose <=> GDP-4-dehydro-6-deoxy-D-mannose + H2O (R00888, EC 4.2.1.47). Catalysed by GDPmannose 4,6-dehydratase: gmd (RSJ42_15245), gmd (RSJ42_15250).
- D-Mannose 1-phosphate <=> GDP-mannose. GTP + D-Mannose 1-phosphate <=> Diphosphate + GDP-mannose (R00885, EC 2.7.7.13). Catalysed by mannose-1-phosphate guanylyltransferase: RSJ42_10895.

Modules complete in this genome:
- dTDP-L-Rha biosynthesis, Glc-1P => dTDP-L-Rha (M00793)
